# DNA replication - Leuconostoc gasicomitatum
KEGG pathway lgs03030
Organism: Leuconostoc gasicomitatum (Prokaryotes > Bacteria > Bacilli > Leuconostoc)
The steps and any description are KEGG's general ones. This genome's genes are matched to them by orthology.
Class: Genetic Information Processing > Replication and repair

A complex network of interacting proteins and enzymes is required for DNA replication. Generally, DNA replication follows a multistep enzymatic pathway. At the DNA replication fork, a DNA helicase (DnaB or MCM complex) precedes the DNA synthetic machinery and unwinds the duplex parental DNA in cooperation with the SSB or RPA. On the leading strand, replication occurs continuously in a 5 to 3 direction, whereas on the lagging strand, DNA replication occurs discontinuously by synthesis and joining of short Okazaki fragments. In prokaryotes, the leading strand replication apparatus consists of a DNA polymerase (pol III core), a sliding clamp (beta), and a clamp loader (gamma delta complex). The DNA primase (DnaG) is needed to form RNA primers. Normally, during replication of the lagging-strand DNA template, an RNA primer is removed either by an RNase H or by the 5 to 3 exonuclease activity of DNA pol I, and the DNA ligase joins the Okazaki fragments. In eukaryotes, three DNA polymerases (alpha, delta, and epsilon) have been identified. DNA primase forms a permanent complex with DNA polymerase alpha. PCNA and RFC function as a clamp and a clamp loader. FEN 1 and RNase H1 remove the RNA from the Okazaki fragments and DNA ligase I joins the DNA.

Genes
- LEGAS_1307: DNA-directed DNA polymerase III, epsilon chain (Putative) [K02342; EC 2.7.7.7]
- dnaE (LEGAS_1103): DNA polymerase III alpha subunit [K02337; EC 2.7.7.7]
- polC (LEGAS_1183): DNA polymerase III, alpha subunit, Gram-positive type [K03763; EC 2.7.7.7]
- dnaX (LEGAS_0364): DNA polymerase III subunit gamma/tau [K02343; EC 2.7.7.7]
- holB (LEGAS_0369): DNA polymerase III, delta' subunit, putative [K02341; EC 2.7.7.7]
- holA (LEGAS_0513): DNA polymerase III, delta subunit [K02340; EC 2.7.7.7]
- dnaN (LEGAS_0002): DNA polymerase III, beta subunit [K02338; EC 2.7.7.7]
- dnaB (LEGAS_0299): Replicative DNA helicase [K02314; EC 5.6.2.3]
- dnaG (LEGAS_1022): DNA primase [K02316; EC 2.7.7.101]
- ssb (LEGAS_0295): Single-stranded DNA-binding protein [K03111]
- LEGAS_0779: Cell wall enzyme ebsB [K03469; EC 3.1.26.4]
- rnhB (LEGAS_0924): ribonuclease HII [K03470; EC 3.1.26.4]
- rnhC (LEGAS_1488): ribonuclease hiii [K03471; EC 3.1.26.4]
- polA (LEGAS_0771): DNA polymerase I [K02335; EC 2.7.7.7]
- ligA (LEGAS_1328): DNA ligase, NAD-dependent [K01972; EC 6.5.1.2]
